1-deoxy-D-xylulose 5-phosphate biosynthesis in Microbacterium oleivorans

Class: Metabolic intermediate biosynthesis. Proteins placed by automatic annotation (unreviewed entries).

Sub-pathway: 1-deoxy-D-xylulose 5-phosphate from D-glyceraldehyde 3-phosphate and pyruvate
Step 1 of 1: 1-deoxy-D-xylulose-5-phosphate synthase (EC 2.2.1.7). Genes: dxs (BW34_00314, A0A031FXZ9)
  D-glyceraldehyde 3-phosphate + pyruvate + H(+) = 1-deoxy-D-xylulose 5-phosphate + CO2 [RHEA:12605]
